Organism: Paenibacillus lycopersici. Proteins placed by automatic annotation (unreviewed entries).

Sub-pathway: FMN from riboflavin (ATP route)
Step 1 of 1: riboflavin kinase (EC 2.7.1.26); FAD synthase (EC 2.7.7.2). Genes: GXP70_12825 (A0A6C0FXG0)
  riboflavin + ATP = FMN + ADP + H(+) [RHEA:14357]
  FMN + ATP + H(+) = FAD + diphosphate [RHEA:17237]

Pathway: FMN biosynthesis (cofactor biosynthesis) in Paenibacillus lycopersici.
